Lactobacillus gorillae strain KZ01(T)=JCM19575(T)=DSM28356(T) (Tjmoutinho/Lactobacillus): Pantothenate and CoA biosynthesis
Organism: Limosilactobacillus gorillae
11 reactions and 6 genes.
The model file names no subsystems; reactions are grouped by the subsystem or pathway that their identifiers have in BiGG, VMH, KEGG or MetaCyc, so a group may be only a fragment of its pathway.

reaction | equation | compartment | EC | gene rule | PMID
ATP:pantothenate 4'-phosphotransferase | ATP + PAN <=> ADP + H+ + 4-phosphopantothenate | cytosol | 2.7.1.33 | 1450649_._3_._peg_._1343 or 1450649_._3_._peg_._1343 | -
(R)-4'-Phosphopantothenate:L-cysteine ligase | CTP + L-Cysteine + 4-phosphopantothenate => PPi + CMP + 2 H+ + (R)-4'-Phosphopantothenoyl-L-cysteine | cytosol | 6.3.2.5 | 1450649_._3_._peg_._1133 | -
ATP:pantothenate 4'-phosphotransferase | ATP + N-Pantothenoylcysteine <=> ADP + H+ + (R)-4'-Phosphopantothenoyl-L-cysteine | cytosol | 2.7.1.33 | 1450649_._3_._peg_._1343 | -
N-[(R)-4'-Phosphopantothenoyl]-L-cysteine carboxy-lyase | H+ + (R)-4'-Phosphopantothenoyl-L-cysteine => CO2 + Phosphopantetheine | cytosol | 4.1.1.36 | 1450649_._3_._peg_._1133 and 1450649_._3_._peg_._1133 | -
ATP:pantetheine-4'-phosphate adenylyltransferase | ATP + Phosphopantetheine <=> PPi + Dephospho-CoA | cytosol | 2.7.7.3 | 1450649_._3_._peg_._310 | -
ATP:dephospho-CoA 3'-phosphotransferase | ATP + Dephospho-CoA => ADP + CoA + H+ | cytosol | 2.7.1.24 | 1450649_._3_._peg_._1372 | -
ATP:pantothenate 4'-phosphotransferase | ATP + Pantetheine <=> ADP + H+ + Phosphopantetheine | cytosol | 2.7.1.33, 2.7.1.34 | 1450649_._3_._peg_._1343 | -
(R)-4'-Phosphopantothenate:L-cysteine ligase | ATP + L-Cysteine + 4-phosphopantothenate => PPi + AMP + 2 H+ + (R)-4'-Phosphopantothenoyl-L-cysteine | cytosol | 6.3.2.5, 6.3.2.51 | 1450649_._3_._peg_._1133 | -
(R)-Pantoate:NADP+ 2-oxidoreductase | NADP + Pantoate <=> NADPH + H+ + 2-Dehydropantoate | cytosol | 1.1.1.169 | 1450649_._3_._peg_._1060 or 1450649_._3_._peg_._1060 | -
5,10-Methylenetetrahydrofolate:3-methyl-2-oxobutanoate hydroxymethyltransferase | H2O + 3-Methyl-2-oxobutanoate + 5-10-Methylenetetrahydrofolate <=> Tetrahydrofolate + 2-Dehydropantoate | cytosol | 2.1.2.11 | 1450649_._3_._peg_._46 | -
CoA:apo-[acyl-carrier-protein] pantetheinephosphotransferase | CoA + apo-ACP => Adenosine 3-5-bisphosphate + ACP | cytosol | 2.7.8.-, 2.7.8.7 | - | -

Genes: 1450649_._3_._peg_._1133, 1450649_._3_._peg_._1372, 1450649_._3_._peg_._310, 1450649_._3_._peg_._1343, 1450649_._3_._peg_._1060, 1450649_._3_._peg_._46